MapMan bin: Cellular respiration > pyruvate oxidation > mitochondrial pyruvate dehydrogenase complex > component E1 heterodimer > subunit beta
Species: Sequoiadendron giganteum
Database: MapMan bin assignment (PLAZA 5.0)
Identifier: 2.2.1.1.2
Parent bin: Cellular respiration > pyruvate oxidation > mitochondrial pyruvate dehydrogenase complex > component E1 heterodimer

Genes assigned to this bin (1):
- SEGI_39714
